Pyruvate fermentation to lactate in Clostridium puniceum

Class: Fermentation. Proteins placed by automatic annotation (unreviewed entries).

Sub-pathway: (S)-lactate from pyruvate
Step 1 of 1: L-lactate dehydrogenase (EC 1.1.1.27). Genes: ldh_2 (CLPUN_45160, A0A1S8T777), ldh_1 (CLPUN_40030, A0A1S8T9A0), ldhB_2 (CLPUN_35090, A0A1S8TBP0), ldhB_1 (CLPUN_08330, A0A1S8TVJ9)
  (S)-lactate + NAD(+) = pyruvate + NADH + H(+) [RHEA:23444]
